# Nucleotide metabolism > purines > ribonucleotide (RN) anabolism > glycinamide RN synthetase (GARS)

Organism: Triticum dicoccoides
Source: MapMan bin assignment (PLAZA 5.0)

Genes assigned to this bin (3):
- LOC119287642 (phosphoribosylamine--glycine ligase-like)
- LOC119291781 (phosphoribosylamine--glycine ligase-like)
- LOC119341685 (phosphoribosylamine--glycine ligase-like)

Identifier: 6.1.1.2
Parent bin: Nucleotide metabolism > purines > ribonucleotide (RN) anabolism
